Glycerophospholipid metabolism - Streptomyces actuosus
KEGG pathway sact00564
Organism: Streptomyces actuosus (Prokaryotes > Bacteria > Actinomycetota > Streptomyces)
Projected from a reference pathway through KEGG orthologs, so not all of it need apply to this organism.
Only part of this genome's gene assignments is listed here.
Class: Metabolism > Lipid metabolism

Phosphatidylethanolamine (PE) biosynthesis, PA => PS => PE (module M00093, complete in this genome)
Step 1: Phosphatidate => CDP-diacylglycerol. CTP + Phosphatidate <=> Diphosphate + CDP-diacylglycerol (R01799, EC 2.7.7.41). Catalysed by phosphatidate cytidylyltransferase: DMT42_08990, DMT42_28085.
Step 2: CDP-diacylglycerol => Phosphatidylserine. CDP-diacylglycerol + L-Serine <=> CMP + Phosphatidylserine (R01800, EC 2.7.8.8). Catalysed by CDP-diacylglycerol---serine O-phosphatidyltransferase: pssA (DMT42_31200).
Step 3: Phosphatidylserine => Phosphatidylethanolamine. Phosphatidylserine <=> Phosphatidylethanolamine + CO2 (R02055, EC 4.1.1.65). Catalysed by phosphatidylserine decarboxylase: DMT42_31205.

Further reactions
* Phosphatidylcholine => Choline phosphate + 1,2-Diacyl-sn-glycerol. Phosphatidylcholine + H2O <=> 1,2-Diacyl-sn-glycerol + Choline phosphate (R01312, EC 3.1.4.3). Catalysed by phospholipase C: DMT42_31760, DMT42_32090.
* sn-Glycero-3-phosphocholine => sn-Glycerol 3-phosphate + Choline. sn-Glycero-3-phosphocholine + H2O <=> Choline + sn-Glycerol 3-phosphate (R01030, EC 3.1.4.46). Catalysed by glycerophosphoryl diester phosphodiesterase: DMT42_04520, DMT42_06040, DMT42_06805, DMT42_09200, DMT42_19180, DMT42_28210, DMT42_34105.
* sn-Glycerol 3-phosphate <=> Glycerone phosphate. sn-Glycerol 3-phosphate + NAD+ <=> Glycerone phosphate + NADH + H+ (R00842, EC 1.1.1.94). Catalysed by glycerol-3-phosphate dehydrogenase (NAD(P)+): DMT42_27775.
* 1-Acyl-sn-glycerol 3-phosphate => Phosphatidate. Phosphatidate + CoA <=> 1-Acyl-sn-glycerol 3-phosphate + Acyl-CoA (R02241, EC 2.3.1.51). Catalysed by 1-acyl-sn-glycerol-3-phosphate acyltransferase: DMT42_05155, DMT42_06810, DMT42_07945, DMT42_10625.
* Glycerone phosphate => sn-Glycerol 1-phosphate. sn-Glycerol 1-phosphate + NAD+ <=> Glycerone phosphate + NADH + H+ (R05679, EC 1.1.1.261). Catalysed by glycerol-1-phosphate dehydrogenase [NAD(P)+]: DMT42_32430.
* Glycerone phosphate => sn-Glycerol 1-phosphate. sn-Glycerol 1-phosphate + NADP+ <=> Glycerone phosphate + NADPH + H+ (R05680, EC 1.1.1.261). Catalysed by glycerol-1-phosphate dehydrogenase [NAD(P)+]: DMT42_32430.
* sn-Glycerol 3-phosphate <=> Glycerone phosphate. sn-Glycerol 3-phosphate + NADP+ <=> Glycerone phosphate + NADPH + H+ (R00844, EC 1.1.1.94). Catalysed by glycerol-3-phosphate dehydrogenase (NAD(P)+): DMT42_27775.
* sn-Glycerol 3-phosphate <=> Glycerone phosphate. sn-Glycerol 3-phosphate + FAD <=> Glycerone phosphate + FADH2 (R00848, EC 1.1.5.3). Catalysed by glycerol-3-phosphate dehydrogenase: DMT42_03875, DMT42_07325, DMT42_23675, DMT42_35575.
* Phosphatidylethanolamine => Ethanolamine phosphate + 1,2-Diacyl-sn-glycerol. Phosphatidylethanolamine + H2O <=> 1,2-Diacyl-sn-glycerol + Ethanolamine phosphate (R02052, EC 3.1.4.3). Catalysed by phospholipase C: DMT42_31760, DMT42_32090.
* sn-Glycero-3-phosphoethanolamine => Ethanolamine + sn-Glycerol 3-phosphate. sn-Glycero-3-phosphoethanolamine + H2O <=> Ethanolamine + sn-Glycerol 3-phosphate (R01470, EC 3.1.4.46). Catalysed by glycerophosphoryl diester phosphodiesterase: DMT42_04520, DMT42_06040, DMT42_06805, DMT42_09200, DMT42_19180, DMT42_28210, DMT42_34105.
* CDP-diacylglycerol => Phosphatidylglycerophosphate. CDP-diacylglycerol + sn-Glycerol 3-phosphate <=> CMP + Phosphatidylglycerophosphate (R01801, EC 2.7.8.5). Catalysed by CDP-diacylglycerol---glycerol-3-phosphate 3-phosphatidyltransferase: pgsA (DMT42_28650).
* Phosphatidylglycerol => 1,2-Diacyl-sn-glycerol + 1,2-Diacyl-sn-glycerol. Phosphatidylglycerol + H2O <=> 1,2-Diacyl-sn-glycerol + sn-Glycerol 3-phosphate (R02027, EC 3.1.4.3). Catalysed by phospholipase C: DMT42_31760, DMT42_32090.
* CDP-diacylglycerol + Phosphatidylglycerol => Cardiolipin. Phosphatidylglycerol + CDP-diacylglycerol <=> Cardiolipin + CMP (R02030, EC 2.7.8.41). Catalysed by cardiolipin synthase (CMP-forming): DMT42_05845.
* Phosphatidylglycerol => Cardiolipin. 2 Phosphatidylglycerol <=> Cardiolipin + Glycerol (R07390, EC 2.7.8.-). Catalysed by cardiolipin synthase A/B: DMT42_36440.

Modules complete in this genome
* Phosphatidylethanolamine (PE) biosynthesis, PA => PS => PE (M00093)
